Riboflavin metabolism in unclassified Clostridiales 2 (metagenomic species pangenome msp_0302)
Subsystem of Gut microbiome atlas model msp_0302, a genome-scale metabolic model of unclassified Clostridiales 2 (metagenomic species pangenome msp_0302). It holds 3 reactions.
The model file names no subsystems; reactions are grouped by the subsystem or pathway that their identifiers have in BiGG, VMH, KEGG or MetaCyc, so a group may be only a fragment of its pathway.

1. ATP:riboflavin 5'-phosphotransferase, EC 2.7.1.26
   ATP + Riboflavin → ADP + FMN  (cytosol)

2. ATP:FMN adenylyltransferase, EC 2.7.7.2
   ATP + FMN → PPi + FAD  (cytosol)

3. pyrimidine phosphatase, EC 3.1.3.-
   H2O + 5-Amino-6--5-phosphoribitylaminouracil → Phosphate + H+ + 4--1-D-Ribitylamino-5-aminouracil  (cytosol)